FMN biosynthesis in Nocardiopsis sinuspersici

Class: Cofactor biosynthesis. Proteins placed by automatic annotation (unreviewed entries).

Sub-pathway: FMN from riboflavin (ATP route)
Step 1 of 1: riboflavin kinase (EC 2.7.1.26); FAD synthase (EC 2.7.7.2). Genes: NOSIN_16280 (A0A1V3C3F8)
  riboflavin + ATP = FMN + ADP + H(+) [RHEA:14357]
  FMN + ATP + H(+) = FAD + diphosphate [RHEA:17237]
